One carbon pool by folate - Advenella kashmirensis
KEGG pathway aka00670
Organism: Advenella kashmirensis (Prokaryotes > Bacteria > Betaproteobacteria > Advenella)
Derived from the reference map by orthology, which does not show that the pathway is active here.
Class: Metabolism > Metabolism of cofactors and vitamins

Reactions:
- 5,10-Methylenetetrahydrofolate <=> 5,10-Methenyltetrahydrofolate. 5,10-Methylenetetrahydrofolate + NADP+ <=> 5,10-Methenyltetrahydrofolate + NADPH (R01220, EC 1.5.1.5). Catalysed by methylenetetrahydrofolate dehydrogenase (NADP+) / methenyltetrahydrofolate cyclohydrolase: TKWG_11475.
- 5,10-Methenyltetrahydrofolate <=> 10-Formyltetrahydrofolate. 5,10-Methenyltetrahydrofolate + H2O <=> 10-Formyltetrahydrofolate + H+ (R01655, EC 3.5.4.9). Catalysed by methylenetetrahydrofolate dehydrogenase (NADP+) / methenyltetrahydrofolate cyclohydrolase: TKWG_11475.
- Dihydrofolate <=> Tetrahydrofolate. Tetrahydrofolate + NAD+ <=> Dihydrofolate + NADH + H+ (R00936, EC 1.5.1.3). Catalysed by dihydrofolate reductase: TKWG_20480.
- Dihydrofolate <=> Tetrahydrofolate. Tetrahydrofolate + NADP+ <=> Dihydrofolate + NADPH + H+ (R00939, EC 1.5.1.3). Catalysed by dihydrofolate reductase: TKWG_20480.
- 5,10-Methylenetetrahydrofolate => 5-Methyltetrahydrofolate. 5-Methyltetrahydrofolate + NAD+ <=> 5,10-Methylenetetrahydrofolate + NADH + H+ (R07168, EC 1.5.1.54). Catalysed by methylenetetrahydrofolate reductase (NADH): TKWG_03375.
- Folinic acid => 5,10-Methenyltetrahydrofolate. ATP + Folinic acid + H+ <=> ADP + Orthophosphate + 5,10-Methenyltetrahydrofolate (R02301, EC 6.3.3.2). Catalysed by 5-formyltetrahydrofolate cyclo-ligase: TKWG_03380.
- 5,10-Methenyltetrahydrofolate => Tetrahydrofolate. 5'-Phosphoribosylglycinamide + 5,10-Methenyltetrahydrofolate + H2O <=> 5'-Phosphoribosyl-N-formylglycinamide + Tetrahydrofolate (R04326, EC 2.1.2.2). Catalysed by phosphoribosylglycinamide formyltransferase 1: TKWG_14895.
- 10-Formyltetrahydrofolate => Tetrahydrofolate. 10-Formyltetrahydrofolate + H2O <=> Formate + Tetrahydrofolate (R00944, EC 3.5.1.10). Catalysed by formyltetrahydrofolate deformylase: purU (TKWG_07935).
- 10-Formyltetrahydrofolate <=> Tetrahydrofolate. 10-Formyltetrahydrofolate + 5'-Phosphoribosylglycinamide <=> Tetrahydrofolate + 5'-Phosphoribosyl-N-formylglycinamide (R04325, EC 2.1.2.2). Catalysed by phosphoribosylglycinamide formyltransferase 1: TKWG_14895.
- 10-Formyltetrahydrofolate <=> Tetrahydrofolate. 10-Formyltetrahydrofolate + 1-(5'-Phosphoribosyl)-5-amino-4-imidazolecarboxamide <=> Tetrahydrofolate + 1-(5'-Phosphoribosyl)-5-formamido-4-imidazolecarboxamide (R04560, EC 2.1.2.3). Catalysed by phosphoribosylaminoimidazolecarboxamide formyltransferase / IMP cyclohydrolase: purH (TKWG_18325).
- Folate => Tetrahydrofolate. Tetrahydrofolate + 2 NAD+ <=> Folate + 2 NADH + 2 H+ (R00937, EC 1.5.1.3). Catalysed by dihydrofolate reductase: TKWG_20480.
- Folate => Tetrahydrofolate. Tetrahydrofolate + 2 NADP+ <=> Folate + 2 NADPH + 2 H+ (R00940, EC 1.5.1.3). Catalysed by dihydrofolate reductase: TKWG_20480.
- Folate <=> Dihydrofolate. Dihydrofolate + NAD+ <=> Folate + NADH + H+ (R02235, EC 1.5.1.3). Catalysed by dihydrofolate reductase: TKWG_20480.
- Folate <=> Dihydrofolate. Dihydrofolate + NADP+ <=> Folate + NADPH + H+ (R02236, EC 1.5.1.3). Catalysed by dihydrofolate reductase: TKWG_20480.
